Pathway: Nucleocytoplasmic transport - Carex rostrata (bottle sedge)
KEGG pathway crot03013
Organism: Carex rostrata (bottle sedge) (Eukaryotes > Plants > Monocots > Sedge family)
Projected from a reference pathway through KEGG orthologs, so not all of it need apply to this organism.
Only part of this genome's gene assignments is listed here.
Class: Genetic Information Processing > Translation

## Genes
144566075: elongation factor 1-alpha [K03231]
UAP56A (144547149): ATP-dependent RNA helicase UAP56/SUB2 [K12812; EC 5.6.2.7]
MAGO (144551696): protein mago nashi [K12877]
TEX1 (144565159): THO complex subunit 3 [K12880]
ABH1 (144555775): nuclear cap-binding protein subunit 1 [K12882]
EIF4A-III (144556469): ATP-dependent RNA helicase [K13025; EC 5.6.2.7]
144571582: protein transport protein SEC13 [K14004]
144569340: exportin-1 [K14290]
144574243: nucleoporin p58/p45 [K14307]
144558311: transportin-1 [K18752]
144552075: importin-7 [K20223]
